A KEGG organism pathway
Organism: Sphingomonas paeninsulae (Prokaryotes > Bacteria > Alphaproteobacteria > Sphingomonas)
Derived from the reference map by orthology, which does not show that the pathway is active here.

Reaction sequence 1 (genes listed for only part of it):
1. Tetrahydrofolate <=> 5,10-Methylenetetrahydrofolate. 5,10-Methylenetetrahydrofolate + Glycine + H2O <=> Tetrahydrofolate + L-Serine (R00945, EC 2.1.2.1). Catalysed by glycine hydroxymethyltransferase: D3Y57_08355.
2. 5,10-Methylenetetrahydrofolate <=> 5,10-Methenyltetrahydrofolate. 5,10-Methylenetetrahydrofolate + NADP+ <=> 5,10-Methenyltetrahydrofolate + NADPH (R01220, EC 1.5.1.5). Catalysed by methylenetetrahydrofolate dehydrogenase (NADP+) / methenyltetrahydrofolate cyclohydrolase: folD (D3Y57_11120).
3. 5,10-Methenyltetrahydrofolate <=> 10-Formyltetrahydrofolate. 5,10-Methenyltetrahydrofolate + H2O <=> 10-Formyltetrahydrofolate + H+ (R01655, EC 3.5.4.9). Catalysed by methylenetetrahydrofolate dehydrogenase (NADP+) / methenyltetrahydrofolate cyclohydrolase: folD.
4. 10-Formyltetrahydrofolate <=> Tetrahydrofolate. Reaction R00943. No gene is listed for this step.

Reaction sequence 2 (genes listed for only part of it):
1. L-Methionine => S-Adenosyl-L-methionine. Orthophosphate + Diphosphate + S-Adenosyl-L-methionine <=> ATP + L-Methionine + H2O (R00177, EC 2.5.1.6). Catalysed by S-adenosylmethionine synthetase: D3Y57_14640.
2. S-Adenosyl-L-methionine => S-Adenosyl-L-homocysteine. S-Adenosyl-L-methionine + DNA cytosine <=> S-Adenosyl-L-homocysteine + 5-Methylcytosine in DNA (R04858, EC 2.1.1.37). Catalysed by DNA (cytosine-5)-methyltransferase 1: dcm (D3Y57_03850), D3Y57_04730.
3. S-Adenosyl-L-homocysteine => L-Homocysteine. S-Adenosyl-L-homocysteine + H2O <=> Adenosine + L-Homocysteine (R00192, EC 3.13.2.1). Catalysed by adenosylhomocysteinase: D3Y57_05615.
4. L-Serine + L-Homocysteine => L-Cystathionine. Reaction R01290. No gene is listed for this step.

Further reactions:
5-Methyltetrahydrofolate <=> Tetrahydrofolate. 5-Methyltetrahydrofolate + L-Homocysteine <=> Tetrahydrofolate + L-Methionine (R00946, EC 2.1.1.13). Catalysed by 5-methyltetrahydrofolate--homocysteine methyltransferase: D3Y57_17575, metH (D3Y57_17580).
Tetrahydrofolate <=> 5,10-Methylenetetrahydrofolate. [Protein]-S8-aminomethyldihydrolipoyllysine + Tetrahydrofolate <=> Dihydrolipoylprotein + 5,10-Methylenetetrahydrofolate + Ammonia (R04125, EC 2.1.2.10). Catalysed by glycine cleavage system T protein (aminomethyltransferase): gcvT (D3Y57_16540).
5,10-Methylenetetrahydrofolate <=> Dihydrofolate. dUMP + 5,10-Methylenetetrahydrofolate <=> Dihydrofolate + dTMP (R02101, EC 2.1.1.45). Catalysed by thymidylate synthase: D3Y57_13050.
Dihydrofolate <=> Tetrahydrofolate. Tetrahydrofolate + NAD+ <=> Dihydrofolate + NADH + H+ (R00936, EC 1.5.1.3). Catalysed by dihydrofolate reductase: D3Y57_13045.
Dihydrofolate <=> Tetrahydrofolate. Tetrahydrofolate + NADP+ <=> Dihydrofolate + NADPH + H+ (R00939, EC 1.5.1.3). Catalysed by dihydrofolate reductase: D3Y57_13045.
5,10-Methylenetetrahydrofolate => 5-Methyltetrahydrofolate. 5-Methyltetrahydrofolate + NAD+ <=> 5,10-Methylenetetrahydrofolate + NADH + H+ (R07168, EC 1.5.1.54). Catalysed by methylenetetrahydrofolate reductase (NADH): D3Y57_17570.
5,10-Methenyltetrahydrofolate => Folinic acid. Folinic acid <=> 5,10-Methenyltetrahydrofolate + H2O (R02300, EC 2.1.2.10). Catalysed by glycine cleavage system T protein (aminomethyltransferase): gcvT.
Folinic acid => 5,10-Methenyltetrahydrofolate. ATP + Folinic acid + H+ <=> ADP + Orthophosphate + 5,10-Methenyltetrahydrofolate (R02301, EC 6.3.3.2). Catalysed by 5-formyltetrahydrofolate cyclo-ligase: D3Y57_06830.
5,10-Methenyltetrahydrofolate => Tetrahydrofolate. 5'-Phosphoribosylglycinamide + 5,10-Methenyltetrahydrofolate + H2O <=> 5'-Phosphoribosyl-N-formylglycinamide + Tetrahydrofolate (R04326, EC 2.1.2.2). Catalysed by phosphoribosylglycinamide formyltransferase 1: D3Y57_18380.
10-Formyltetrahydrofolate => Tetrahydrofolate. 10-Formyltetrahydrofolate + H2O <=> Formate + Tetrahydrofolate (R00944, EC 3.5.1.10). Catalysed by formyltetrahydrofolate deformylase: purU (D3Y57_13845).
10-Formyltetrahydrofolate <=> Tetrahydrofolate. 10-Formyltetrahydrofolate + 5'-Phosphoribosylglycinamide <=> Tetrahydrofolate + 5'-Phosphoribosyl-N-formylglycinamide (R04325, EC 2.1.2.2). Catalysed by phosphoribosylglycinamide formyltransferase 1: D3Y57_18380.
10-Formyltetrahydrofolate <=> Tetrahydrofolate. 10-Formyltetrahydrofolate + 1-(5'-Phosphoribosyl)-5-amino-4-imidazolecarboxamide <=> Tetrahydrofolate + 1-(5'-Phosphoribosyl)-5-formamido-4-imidazolecarboxamide (R04560, EC 2.1.2.3). Catalysed by phosphoribosylaminoimidazolecarboxamide formyltransferase / IMP cyclohydrolase: purH (D3Y57_12155).
Folate => Tetrahydrofolate. Tetrahydrofolate + 2 NAD+ <=> Folate + 2 NADH + 2 H+ (R00937, EC 1.5.1.3). Catalysed by dihydrofolate reductase: D3Y57_13045.
Folate => Tetrahydrofolate. Tetrahydrofolate + 2 NADP+ <=> Folate + 2 NADPH + 2 H+ (R00940, EC 1.5.1.3). Catalysed by dihydrofolate reductase: D3Y57_13045.
Folate <=> Dihydrofolate. Dihydrofolate + NAD+ <=> Folate + NADH + H+ (R02235, EC 1.5.1.3). Catalysed by dihydrofolate reductase: D3Y57_13045.
Folate <=> Dihydrofolate. Dihydrofolate + NADP+ <=> Folate + NADPH + H+ (R02236, EC 1.5.1.3). Catalysed by dihydrofolate reductase: D3Y57_13045.

Other genes on the map:
D3Y57_16550: aminomethyl-transferring glycine dehydrogenase subunit GcvPA [K00282; EC 1.4.4.2]
lpdA (D3Y57_09115): dihydrolipoyl dehydrogenase [K00382; EC 1.8.1.4]
lpdA (D3Y57_17515): dihydrolipoyl dehydrogenase [K00382; EC 1.8.1.4]
gcvH (D3Y57_16545): glycine cleavage system protein GcvH [K02437]

This pathway is One carbon pool by folate - Sphingomonas paeninsulae.
KEGG pathway spha00670
Class: Metabolism > Metabolism of cofactors and vitamins
